C-type lectin receptor signaling pathway - Gekko japonicus (Schlegel's Japanese gecko)
KEGG pathway gja04625
Organism: Gekko japonicus (Schlegel's Japanese gecko) (Eukaryotes > Animals > Reptiles > Squamata)
Projected from a reference pathway through KEGG orthologs, so not all of it need apply to this organism.
Class: Organismal Systems > Immune system

C-type lectin receptors (CLRs) are a large superfamily of proteins characterized by the presence of one or more C-type lectin-like domains (CTLDs). CLRs function as pattern-recognition receptors (PRRs) for pathogen-derived ligands in dendric cells, macrophages, neutrophils, etc., such as Dectin-1 and Dectin-2 for recognition of fungi-derived B-glucan and high mannose-type carbohydrates. Upon ligand binding, CLRs stimulate intracellular signaling cascades that induce the production of inflammatory cytokines and chemokines, consequently triggering innate and adaptive immunity to pathogens.

Interactions and regulation (reference wiring, genes placed by orthology):
  LSP1 indirectly activates HRAS group (HRAS, KRAS, MRAS, RRAS, RRAS2, 107116614 [KRAS]) by phosphorylation.
  HRAS group activates RAF1.
  RAF1 activates RELA by phosphorylation.
  RELA binds RELB.
  The complex of RELA + RELB induces expression of 107118765 [IL1B].
  Calcium cation activates CALM3 group (CALM3, CALML4, CALML6, CALM1, CALM2, 107115205 [CALM]).
  CALM3 group activates PPP3CA/PPP3CC/PPP3R1.
  PPP3CA/PPP3CC/PPP3R1 activates NFATC1 group (NFATC1, NFATC2, NFATC3, NFATC4) by dephosphorylation.
  RELB binds NFKB2.
  NFATC1 group induces expression of IL10, EGR2/EGR3 and PTGS2.
  D-Mannose activates 107124314 [CLEC4L_M].
  107124314 [CLEC4L_M] binds LSP1.
  LSP1 binds ARHGEF12.
  LSP1 indirectly activates SRC.
  ARHGEF12 activates HRAS group and RHOA/107124777 [RHOA]/107106083 [RHOA].
  RHOA/107124777 [RHOA]/107106083 [RHOA] indirectly activates PAK1.
  PAK1 activates RAF1 by phosphorylation.
  RAF1 binds KSR1 and PLK3.
  RELA binds NFKB1.
  SRC activates RAF1 by phosphorylation.
  CBLB inhibits SYK by ubiquitination.
  SYK activates PLCG2.
  SYK binds PTPN11/107110836 [PTPN11].
  SYK indirectly activates MAP3K14 by phosphorylation.
  PLCG2 activates D-myo-Inositol 1,4,5-trisphosphate and Diacylglycerol.
  D-myo-Inositol 1,4,5-trisphosphate activates ITPR1/ITPR2/ITPR3.
  MAP3K14 activates CHUK by phosphorylation.
  CHUK activates NFKB2 by phosphorylation.
  PRKCD activates MAPK3/MAPK1.
  MAPK3/MAPK1 indirectly activates Hydrogen peroxide/Hydroxyl radical.
  BCL10 binds MALT1.
  The complex of BCL10 + MALT1 activates the complex of 107114301 [IKBKG] + CHUK/IKBKB, MAPK12 group (MAPK12, MAPK11, MAPK13, 107110975 [P38]), MAPK9/107114224 [JNK]/107119264 [JNK] and MAPK3/MAPK1.
  MAPK3/MAPK1 activates JUN by phosphorylation.
  MAPK9/107114224 [JNK]/107119264 [JNK] activates JUN by phosphorylation.
  MAPK12 group activates JUN by phosphorylation.
  The complex of 107114301 [IKBKG] + CHUK/IKBKB phosphorylates NFKBIA.
  NFKBIA dissociates from the complex of NFKB1 + RELA.
  The complex of BCL10 + MALT1 activates the complex of 107114301 [IKBKG] + CHUK/IKBKB, MAPK12 group, MAPK9/107114224 [JNK]/107119264 [JNK] and MAPK3/MAPK1.
  The complex of 107114301 [IKBKG] + CHUK/IKBKB phosphorylates NFKBIA.
  NFKBIA dissociates from the complex of NFKB1 + RELA.
  107114301 [IKBKG] binds CHUK/IKBKB.
  The complex of NFKB1 + RELA induces expression of 107118765 [IL1B], 107119827 [TNF], IL6 and IL10.
  L-Fucose activates 107124314 [CLEC4L_M].
  LSP1 binds IKBKE and CYLD group (CYLD, 107111706 [CYLD], 107112272 [CYLD], 107121438 [CYLD]).
  IKBKE inhibits CYLD group by phosphorylation.
  CYLD group inhibits BCL3.
  MAPKAPK2 activates LSP1 by phosphorylation.
  The complex of NFKB1 + RELA induces expression of IL6 and IL10.
  The complex of NFKB1 + RELA induces expression of IL6, 107118765 [IL1B] and 107119827 [TNF].
  The complex of STAT2 + IRF9 induces expression of IL17D.
  The complex of BCL10 + MALT1 activates the complex of 107114301 [IKBKG] + CHUK/IKBKB.
  The complex of BCL10 + MALT1 indirectly activates PIK3CA group (PIK3CA, PIK3CB, PIK3CD, PIK3R1, PIK3R3, PIK3R2, 107118085 [PIK3CA_B_D]).
  PIK3CA group indirectly activates AKT1/AKT2/107121519 [AKT].
  AKT1/AKT2/107121519 [AKT] activates MDM2 by phosphorylation.
  The complex of 107114301 [IKBKG] + CHUK/IKBKB phosphorylates NFKBIA.
  NFKBIA dissociates from the complex of NFKB1 + RELA.
  MDM2 binds IRF1.
  BCL3 binds NFKB1.
  The complex of BCL3 + NFKB1 induces expression of IL10 and CCL17.
  The complex of BCL3 + NFKB1 represses expression of IL6.
  The complex of BCL10 + MALT1 activates the complex of 107114301 [IKBKG] + CHUK/IKBKB.
  NFKB1 binds RELA.
  The complex of NFKB1 + RELA induces expression of IL6 and 107118765 [IL1B].
  NFATC1 group induces expression of IL17D.

Genes:
  LSP1 (107122636): lymphocyte-specific protein 1 [K14957]
  HRAS (107112057): HRas proto-oncogene, GTPase [K02833]
  KRAS (107106941): KRAS proto-oncogene, GTPase [K07827]
  107116614: GTPase KRas [K07827]
  MRAS (107122828): muscle RAS oncogene homolog [K07831]
  RRAS (107108106): related RAS viral (r-ras) oncogene homolog [K07830]
  RRAS2 (107113523): related RAS viral (r-ras) oncogene homolog 2 [K07830]
  RAF1 (107118023): Raf-1 proto-oncogene, serine/threonine kinase [K04366; EC 2.7.11.1]
  RELA (107115220): RELA proto-oncogene, NF-kB subunit [K04735]
  RELB (107123907): RELB proto-oncogene, NF-kB subunit [K09253]
  107118765: interleukin 1 beta [K04519]
  SYK (107108630): spleen associated tyrosine kinase [K05855; EC 2.7.10.2]
  107110836: tyrosine-protein phosphatase non-receptor type 11-like [K07293; EC 3.1.3.48]
  PTPN11 (107112180): protein tyrosine phosphatase, non-receptor type 11 [K07293; EC 3.1.3.48]
  MAP3K14 (107125527): mitogen-activated protein kinase kinase kinase 14 [K04466; EC 2.7.11.25]
  CHUK (107117758): conserved helix-loop-helix ubiquitous kinase [K04467; EC 2.7.11.10]
  NFKB2 (107111245): nuclear factor kappa B subunit 2 [K04469]
  PLCG2 (107105783): phospholipase C gamma 2 [K05859; EC 3.1.4.11]
  ITPR1 (107116811): inositol 1,4,5-trisphosphate receptor type 1 [K04958]
  ITPR2 (107125949): inositol 1,4,5-trisphosphate receptor type 2 [K04959]
  ITPR3 (107117556): inositol 1,4,5-trisphosphate receptor type 3 [K04960]
  CALM3 (107117539): calmodulin 3 [K02183]
  CALML4 (107113282): calmodulin like 4 [K02183]
  CALML6 (107116092): calmodulin like 6 [K02183]
  107115205: calmodulin [K02183]
  CALM1 (107120542): calmodulin 1 [K02183]
  CALM2 (107110993): calmodulin 2 [K02183]
  PPP3CA (107105761): protein phosphatase 3 catalytic subunit alpha [K04348; EC 3.1.3.16]
  PPP3CC (107113004): protein phosphatase 3 catalytic subunit gamma [K04348; EC 3.1.3.16]
  PPP3R1 (107114939): protein phosphatase 3 regulatory subunit B, alpha [K06268]
  NFATC1 (107111515): nuclear factor of activated T-cells 1 [K04446]
  NFATC2 (107120479): nuclear factor of activated T-cells 2 [K17332]
  NFATC3 (107113370): nuclear factor of activated T-cells 3 [K17333]
  NFATC4 (107111704): nuclear factor of activated T-cells 4 [K17334]
  IL10 (107124328): interleukin 10 [K05443]
  EGR2 (107112663): early growth response 2 [K12496]
  EGR3 (107112985): early growth response 3 [K12497]
  PTGS2 (107121970): prostaglandin-endoperoxide synthase 2 [K11987; EC 1.14.99.1]
  PRKCD (107115526): protein kinase C delta [K06068; EC 2.7.11.13]
  MAPK3 (107117455): mitogen-activated protein kinase 3 [K04371; EC 2.7.11.24]
  MAPK1 (107115252): mitogen-activated protein kinase 1 [K04371; EC 2.7.11.24]
  107112418: caspase-1-like [K01370; EC 3.4.22.36]
  BCL10 (107109794): B-cell CLL/lymphoma 10 [K07368]
  MALT1 (107115209): MALT1 paracaspase [K07369; EC 3.4.22.-]
  107114301: inhibitor of nuclear factor kappa-B kinase subunit gamma [K07210]
  IKBKB (107107812): inhibitor of nuclear factor kappa B kinase subunit beta [K07209; EC 2.7.11.10]
  NFKBIA (107119990): NFKB inhibitor alpha [K04734]
  NFKB1 (107105754): nuclear factor kappa B subunit 1 [K02580]
  107119827: tumor necrosis factor superfamily, member 2 [K03156]
  IL6 (107116125): interleukin 6 [K05405]
  MAPK12 (107110949): mitogen-activated protein kinase 12 [K04441; EC 2.7.11.24]
  MAPK11 (107110955): mitogen-activated protein kinase 11 [K04441; EC 2.7.11.24]
  107110975: mitogen-activated protein kinase 14 [K04441; EC 2.7.11.24]
  MAPK13 (107119112): mitogen-activated protein kinase 13 [K04441; EC 2.7.11.24]
  107114224: mitogen-activated protein kinase 10 [K04440; EC 2.7.11.24]
  MAPK9 (107123710): mitogen-activated protein kinase 9 [K04440; EC 2.7.11.24]
  107119264: mitogen-activated protein kinase 8 [K04440; EC 2.7.11.24]
  JUN (107111867): Jun proto-oncogene, AP-1 transcription factor subunit [K04448]
  CBLB (107121592): Cbl proto-oncogene B [K22517; EC 2.3.2.27]
  107124314: hepatic lectin-like [K06563]
  ARHGEF12 (107108209): Rho guanine nucleotide exchange factor 12 [K07532]
  107124777: Ras homolog gene family, member A [K04513]
  107106083: Ras homolog gene family, member A [K04513]
  RHOA (107107158): ras homolog family member A [K04513]
  PAK1 (107118386): p21 (RAC1) activated kinase 1 [K04409; EC 2.7.11.1]
  KSR1 (107119452): kinase suppressor of ras 1 [K14958]
  PLK3 (107119475): polo like kinase 3 [K08862; EC 2.7.11.21]
  SRC (107109696): SRC proto-oncogene, non-receptor tyrosine kinase [K05704; EC 2.7.10.2]
  IKBKE (107115324): inhibitor of nuclear factor kappa B kinase subunit epsilon [K07211; EC 2.7.11.10]
  IRF9 (107115089): interferon regulatory factor 9 [K04693]
  STAT2 (107126172): signal transducer and activator of transcription 2 [K11221]
  IL17D (107125993): interleukin 17D [K05492]
  107111706: ubiquitin carboxyl-terminal hydrolase CYLD-like [K08601; EC 3.4.19.12]
  CYLD (107123384): CYLD lysine 63 deubiquitinase [K08601; EC 3.4.19.12]
  107112272: ubiquitin carboxyl-terminal hydrolase CYLD-like [K08601; EC 3.4.19.12]
  107121438: ubiquitin carboxyl-terminal hydrolase CYLD-like [K08601; EC 3.4.19.12]
  BCL3 (107122744): B-cell CLL/lymphoma 3 [K09258]
  CCL17 (107111793): C-C motif chemokine ligand 17 [K21083]
  MAPKAPK2 (107124264): mitogen-activated protein kinase-activated protein kinase 2 [K04443; EC 2.7.11.1]
  PIK3CA (107110982): phosphatidylinositol-4,5-bisphosphate 3-kinase catalytic subunit alpha [K00922; EC 2.7.1.153]
  PIK3CB (107110507): phosphatidylinositol-4,5-bisphosphate 3-kinase catalytic subunit beta [K00922; EC 2.7.1.153]
  PIK3CD (107107376): phosphatidylinositol-4,5-bisphosphate 3-kinase catalytic subunit delta [K00922; EC 2.7.1.153]
  107118085: phosphatidylinositol 4,5-bisphosphate 3-kinase catalytic subunit alpha isoform-like [K00922; EC 2.7.1.153]
  PIK3R1 (107108905): phosphoinositide-3-kinase regulatory subunit 1 [K02649]
  PIK3R3 (107119473): phosphoinositide-3-kinase regulatory subunit 3 [K02649]
  PIK3R2 (107121678): phosphoinositide-3-kinase regulatory subunit 2 [K02649]
  AKT1 (107108180): AKT serine/threonine kinase 1 [K04456; EC 2.7.11.1]
  AKT2 (107107366): AKT serine/threonine kinase 2 [K04456; EC 2.7.11.1]
  107121519: RAC-gamma serine/threonine-protein kinase [K04456; EC 2.7.11.1]
  MDM2 (107105724): MDM2 proto-oncogene [K06643; EC 2.3.2.27]
  IRF1 (107108753): interferon regulatory factor 1 [K09444]

Compounds on the reference map, across all species:
Hydrogen peroxide; Calcium cation; D-Mannose; Diacylglycerol; Prostaglandin E2; 1,3-beta-D-Glucan; L-Fucose; D-myo-Inositol 1,4,5-trisphosphate; Hydroxyl radical; Mycobacterial trehalose dimycolate; Rhodocytin; Mannose-capped lipoarabinomannan
